Tricarboxylic acid cycle in Comamonas testosteroni

Class: Carbohydrate metabolism. Proteins placed by automatic annotation (unreviewed entries).

Sub-pathway: succinate from succinyl-CoA (ligase route)
Step 1 of 1: succinate--CoA ligase (ADP-forming) (EC 6.2.1.5); succinate--CoA ligase (GDP-forming) (EC 6.2.1.4). Genes: sucD_1 (NCTC10698_00553, A0A096F7C0), sucC (NCTC10698_00552, A0A096GL28), sucD (DZC30_04385, A0A373FQQ0), sucC (DZC30_04380, A0A373FSL2)
  succinate + ATP + CoA = succinyl-CoA + ADP + phosphate [RHEA:17661]
  GTP + succinate + CoA = succinyl-CoA + GDP + phosphate [RHEA:22120]

Sub-pathway: fumarate from succinate (eukaryal route)
Step 1 of 1: succinate dehydrogenase (EC 1.3.5.1). Genes: DZC30_16605 (A0A373FE23), sdhA (NCTC10698_03816, A0A8B4S4X1)
  a quinone + succinate = fumarate + a quinol [RHEA:40523]

Sub-pathway: (S)-malate from fumarate
Step 1 of 1: fumarate hydratase (EC 4.2.1.2). Genes: fumC (DZC30_08695, A0A373FNA0), fumC (NCTC10698_01739, A0A8B4S3I8)
  (S)-malate = fumarate + H2O [RHEA:12460]

Sub-pathway: oxaloacetate from (S)-malate (quinone route)
Step 1 of 1: malate dehydrogenase (quinone) (EC 1.1.5.4). Genes: mqo (NCTC10698_04072, A0A8B4SA27)
  (S)-malate + a quinone = a quinol + oxaloacetate [RHEA:46012]

Sub-pathway: isocitrate from oxaloacetate
Step 1 of 2: citrate synthase (unknown stereospecificity) (EC 2.3.3.16); citrate (Si)-synthase (EC 2.3.3.1). Genes: aarA (NCTC10698_03819, A0A1Y1IX23), DZC30_16620 (A0A373FEI4)
  oxaloacetate + acetyl-CoA + H2O = citrate + CoA + H(+) [RHEA:16845]
Step 1 of 2: citrate synthase (unknown stereospecificity) (EC 2.3.3.16); citrate (Si)-synthase (EC 2.3.3.1); 2-methylcitrate synthase (EC 2.3.3.5). Genes: DZC30_21785 (A0A373F7L4), prpC (NCTC10698_01623, A0A8B4S1E0)
  oxaloacetate + acetyl-CoA + H2O = citrate + CoA + H(+) [RHEA:16845]
  propanoyl-CoA + oxaloacetate + H2O = (2S,3S)-2-methylcitrate + CoA + H(+) [RHEA:23780]
Step 2 of 2: aconitate hydratase (EC 4.2.1.3). Genes: DZC30_21945 (A0A373F5I3), acn (NCTC10698_03784, A0A8B4S941)
  citrate = D-threo-isocitrate [RHEA:10336]
Step 2 of 2: aconitate hydratase (EC 4.2.1.3); 2-methylisocitrate dehydratase (EC 4.2.1.99). Genes: acnB (DZC30_16565, A0A373FE17), acnB (NCTC10698_03808, A0A8B4S5W7)
  citrate = D-threo-isocitrate [RHEA:10336]
  (2S,3R)-3-hydroxybutane-1,2,3-tricarboxylate = 2-methyl-cis-aconitate + H2O [RHEA:17941]

Not placed at a step:
Other members. Genes: sdhD (NCTC10698_03815, A0A096ESX1), sdhD (DZC30_16600, A0A373FE28)
